Reactions with no subsystem in Actinoplanes friuliensis DSM 7358
Subsystem of EMBL GEMs Actinoplanes friuliensis DSM 7358, a genome-scale metabolic model of Actinoplanes friuliensis DSM 7358. It holds 22 reactions and 13 genes.

1. Oxygen Independent coproporphyrinogen-III oxidase
   2 S-Adenosyl-L-methionine + Coproporphyrinogen III + 2 NADPH + 2 Ferredoxin (oxidized form 4:2) -> 2 CO2 + 2 5'-Deoxyadenosine + 2 H+ + 2 L-Methionine + 2 NADP+ + Protoporphyrinogen IX + 2 Ferredoxin (reduced form 4:2)  (cytosol)
   Genes: WP_041840580.1

2. Biomass reaction
   0.000215957 10-Formyltetrahydrofolate + 0.497466 L-Alanine + 0.000215957 S-Adenosyl-L-methionine + 0.286451 L-Arginine + 0.233442 L-Asparagine + 0.233442 L-Aspartate + 52.4155 ATP + 0.00504062 Calcium + 0.00504062 Chloride + 0.000557809 CoA + 9.68419e-05 Co2+ + 0.129292 CTP + 0.000686609 Cu2+ + 0.0886878 L-Cysteine + 0.0253397 DATP + 0.0261638 DCTP + 0.0261638 DGTP + 0.0253397 DTTP + 0.000215957 FAD + 0.00650293 Fe2+ + 0.00756142 Fe3+ + 0.254849 L-Glutamine + 0.254849 L-Glutamate + 0.59329 Glycine + 0.208303 GTP + 47.0666 H2O + 0.0917461 L-Histidine + 0.281354 L-Isoleucine + 0.189029 Potassium + 0.436303 L-Leucine + 0.332324 L-Lysine + 0.148832 L-Methionine + 0.00840103 Magnesium + 0.000215957 5,10-Methylenetetrahydrofolate + 0.000669178 Mn2+ + 9.68419e-05 Menaquinol 8 + 0.00177318 NAD+ + 0.000432883 NADP+ + 0.179414 L-Phenylalanine + 0.214074 L-Proline + 0.000215957 Pyridoxal 5'-phosphate + 0.000215957 Riboflavin + 0.208977 L-Serine + 0.004201 Sulfate + 0.000215957 5,6,7,8-Tetrahydrofolate + 0.000215957 Thiamine diphosphate + 0.245675 L-Threonine + 0.0550478 L-Tryptophan + 0.133541 L-Tyrosine + 0.0968419 Undecaprenyl-diphospho-N-acetylmuramoyl-(N-acetylglucosamine)-L-ala-D-glu-meso-2,6-diaminopimeloyl-D-ala-D-ala + 0.139553 UTP + 0.409798 L-Valine + 0.000330231 Zinc -> 52.2462 ADP + 52.2462 H+ + 52.242 Phosphate + 0.749462 Diphosphate  (cytosol)

3. Cystathionine b synthase
   L-Homocysteine + L-Serine -> H2O + L Cystathionine  (cytosol)

4. Cystathionine g lyase
   H2O + L Cystathionine -> 2-Oxobutanoate + L-Cysteine + Ammonium  (cytosol)
   Genes: WP_023561921.1

5. Cysteine lyase (nadph)
   L-Cysteine + H+ + NADPH -> L-Alanine + Hydrogen sulfide + NADP+  (cytosol)
   Genes: WP_023561847.1

6. SCYSSL
   2 Reduced glutathione + S-Sulfo-L-cysteine <-> L-Cysteine + Oxidized glutathione + H+ + Sulfite  (cytosol)

7. ECHH 0
   H2 + 2 Ferredoxin (oxidized) 2[4Fe-4S] <-> 2 H+ + 2 Ferredoxin (reduced) 2[4Fe-4S]  (cytosol)

8. 3 hydroxyacyl CoA dehydratase  3 hydroxydodecanoyl CoA
   (S)-3-Hydroxydodecanoyl-CoA <-> H2O + Trans Dodec 2 enoyl CoA  (cytosol)
   Genes: WP_023362804.1

9. 3 hydroxyacyl CoA dehydrogenase  acetoacetyl CoA
   Acetoacetyl-CoA + H+ + NADH <-> NAD+ + S 3 Hydroxybutyryl CoA  (cytosol)
   Genes: WP_023562048.1

10. 3 hydroxyacyl CoA dehydratase  3 hydroxybutanoyl CoA
   S 3 Hydroxybutyryl CoA <-> Crotonoyl-CoA + H2O  (cytosol)
   Genes: WP_023362804.1

11. HOPNTAL3, EC 4.1.3.39
   4-Hydroxy-2-oxopentanoate -> Acetaldehyde + Pyruvate  (cytosol)
   Genes: WP_023363607.1

12. Acetohydroxy acid isomeroreductase, EC 1.1.1.86
   (S)-2-Acetolactate + H+ + NADPH -> (R)-2,3-Dihydroxy-3-methylbutanoate + NADP+  (cytosol)
   Genes: WP_023561967.1

13. 3-ketoacyl-CoA thiolase, EC 2.3.1.9
   3-Oxohexanoyl-CoA + CoA -> Acetyl-CoA + Butanoyl-CoA  (cytosol)
   Genes: WP_023362548.1 or WP_023561632.1

14. Hydroxymethylglutaryl CoA synthase (ir), EC 2.3.3.10
   Acetoacetyl-CoA + Acetyl-CoA + H2O -> CoA + H+ + Hydroxymethylglutaryl CoA  (cytosol)

15. 3-ketoacyl-CoA thiolase, EC 2.3.1.9
   3-Oxooctanoyl-CoA + CoA -> Acetyl-CoA + Hexanoyl-CoA (n-C6:0CoA)  (cytosol)
   Genes: WP_023362548.1 or WP_023561632.1

16. 3-ketoacyl-CoA thiolase, EC 2.3.1.9
   3-Oxodecanoyl-CoA + CoA -> Acetyl-CoA + Octanoyl-CoA (n-C8:0CoA)  (cytosol)
   Genes: WP_023362548.1 or WP_023561632.1

17. 3-ketoacyl-CoA thiolase, EC 2.3.1.9
   3-Oxododecanoyl-CoA + CoA -> Acetyl-CoA + Decanoyl-CoA (n-C10:0CoA)  (cytosol)
   Genes: WP_023362548.1 or WP_023561632.1

18. 3-ketoacyl-CoA thiolase, EC 2.3.1.9
   3-Oxotetradecanoyl-CoA + CoA -> Acetyl-CoA + Dodecanoyl-CoA (n-C12:0CoA)  (cytosol)
   Genes: WP_023362548.1 or WP_023561632.1

19. 3-ketoacyl-CoA thiolase, EC 2.3.1.9
   3-Oxohexadecanoyl-CoA + CoA -> Acetyl-CoA + Tetradecanoyl-CoA (n-C14:0CoA)  (cytosol)
   Genes: WP_023362548.1 or WP_023561632.1

20. Phosphoglycerate mutase, EC 5.4.2.12
   3-Phospho-D-glycerate <-> D-Glycerate 2-phosphate  (cytosol)
   Genes: WP_023359366.1 or WP_023560614.1

21. PPGKr, EC 3.1.3.9
   D-Glucose 6-phosphate + H2O -> D-Glucose + Phosphate  (cytosol)
   Genes: WP_023560012.1

22. Phosphonate hydrogenase (periplasm)
   H2O + Phosphonate -> H2 + Phosphate  (periplasm)
   Genes: WP_041841343.1

Genes: WP_041840580.1, WP_023561847.1, WP_023561921.1, WP_023362804.1, WP_023562048.1, WP_023363607.1, WP_023561967.1, WP_023362548.1, WP_023561632.1, WP_023359366.1, WP_023560614.1, WP_023560012.1, WP_041841343.1